Pathway: Exopolysaccharide biosynthesis - Sporosarcina ureae
KEGG pathway sure00543
Organism: Sporosarcina ureae (Prokaryotes > Bacteria > Bacilli > Sporosarcina)
Projected from a reference pathway through KEGG orthologs, so not all of it need apply to this organism.
Only part of this genome's gene assignments is listed here.
Class: Metabolism > Glycan biosynthesis and metabolism

[Genes]
SporoP32a_08340: serine O-acetyltransferase [K00640; EC 2.3.1.30]
SporoP32a_13305: undecaprenyl-phosphate alpha-N-acetylglucosaminyl 1-phosphate transferase [K02851; EC 2.7.8.33, 2.7.8.35]
